AGORA2 Neisseria mucosa C102: Xenobiotics metabolism
Organism: Neisseria mucosa C102
30 reactions and 29 genes.
Reactions are grouped by the subsystem they have in other AGORA2 strains.

1. (S)-N-acetylphenylethylamine:H2O hydrolase (APEAH)
   Water + N-Acetylphenylethylamine ⇌ Acetate + 2-phenylethanamine  (cytoplasm)
   Genes: WP_003748388.1

2. alcophosphamide:NAD+ oxidoreductase (APOR)
   Aldophosphamide + proton + Nicotinamide adenine dinucleotide - reduced ⇌ Alcophosphamide + Nicotinamide adenine dinucleotide  (cytoplasm)
   Genes: HMPREF0604_RS00990 or HMPREF0604_RS07095 or HMPREF0604_RS00720 or WP_003745786.1

3. 2-carboxybenzaldehyde dehydrogenase (CBZALDDH)
   Water + Nicotinamide adenine dinucleotide + o-Formylbenzoic acid ⇌ 2 proton + Nicotinamide adenine dinucleotide - reduced + Phthalate  (cytoplasm)
   Genes: WP_003747724.1 or HMPREF0604_RS05760

4. Cyclohexylamine:oxygen oxidoreductase (deaminating) (CHAOR)
   Cyclohexylamine + Water + O2 → Cyclohexanone + Hydrogen peroxide + Ammonium  (cytoplasm)
   Genes: WP_003746214.1 or HMPREF0604_RS05220 or WP_003747471.1 or HMPREF0604_RS03255 or HMPREF0604_RS01910

5. Acetyl-CoA:chloramphenicol O3-acetyltransferase (CHLAT)
   Acetyl-CoA + Chloramphenicol ⇌ Chloramphenicol 3-acetate + Coenzyme A  (cytoplasm)
   Genes: WP_003747142.1 or HMPREF0604_RS04350

6. cis-3-Chloro-2-propene-1-ol:NAD+ oxidoreductase (CLPOR)
   cis-3-Chloro-2-propene-1-ol + Nicotinamide adenine dinucleotide ⇌ cis-3-Chloroallyl aldehyde + proton + Nicotinamide adenine dinucleotide - reduced  (cytoplasm)
   Genes: HMPREF0604_RS00720 or WP_003745786.1 or HMPREF0604_RS07095 or HMPREF0604_RS00990

7. 5-deoxy-5-fluorocytidine aminohydrolase (DOFCAH)
   5-Deoxy-5-fluorocytidine + Water + proton ⇌ 5-Deoxy-5-fluorouridine + Ammonium  (cytoplasm)
   Genes: HMPREF0604_RS09470

8. formaldehyde:NAD+ oxidoreductase (mycothiol-formylating) (FALDOR)
   formaldehyde + Mycothiol + Nicotinamide adenine dinucleotide ⇌ proton + Nicotinamide adenine dinucleotide - reduced + S-Formylmycothiol  (cytoplasm)
   Genes: WP_003747724.1 or HMPREF0604_RS05760

9. N-Formimino-L-aspartate hydroxylase (FASPH)
   N-Formimino-L-aspartate ⇌ Water + Imidazolone acetate  (cytoplasm)
   Genes: WP_003748293.1 or HMPREF0604_RS07245

10. fluoroacetaldehyde:L-threonine aldehydetransferase (FLAALDAT)
   Fluoroacetaldehyde + L-threonine ⇌ 4-Fluoro-L-threonine + Acetaldehyde  (cytoplasm)
   Genes: WP_003749422.1

11. 5-fluorouridine monophosphate:diphosphate phospho-alpha-D-ribosyl-transferase (FUMNPRT)
   5-Fluorouracil + proton + 5-Phospho-alpha-D-ribose 1-diphosphate ⇌ 5-Fluorouridine monophosphate + Diphosphate  (cytoplasm)
   Genes: HMPREF0604_RS04555 or WP_003747218.1

12. ATP:guanidinoethyyl-methyl-phosphate phosphotransferase (GEMPPT)
   ATP + Guanidinoethyl methyl phosphate ⇌ ADP + proton + N-Phosphoguanidinoethyl methyl phosphate  (cytoplasm)
   Genes: HMPREF0604_RS06640

13. 2-Hydroxy-cyclohexan-1-one amidohydrolase (HCHAH)
   epsilon-Caprolactam + Water ⇌ 6-Aminohexanoate  (cytoplasm)
   Genes: HMPREF0604_RS07245 or WP_003748293.1

14. Trichloroethanol:NAD+ Oxidoreductase (HMR_7038), EC 1.1.1.1
   Chloral Hydrate + proton + Nicotinamide adenine dinucleotide - reduced → Trichloroethanol + Water + Nicotinamide adenine dinucleotide  (cytoplasm)
   Genes: HMPREF0604_RS00990 or HMPREF0604_RS07095 or HMPREF0604_RS00720 or WP_003745786.1
   KEGG R07105

15. 4-Hydroxymethylsalicylaldehyde: NAD+ Oxidoreductase (HMSALDOR)
   2-Hydroxy-4-hydroxymethyl-benzaldehyde + Water + Nicotinamide adenine dinucleotide ⇌ 4-Hydroxymethylsalicylate + 2 proton + Nicotinamide adenine dinucleotide - reduced  (cytoplasm)
   Genes: WP_003747724.1 or HMPREF0604_RS05760

16. 1-Hydroxy-2-naphthaldehyde: NAD+ Oxidoreductase (HNALDOR)
   1-Hydroxy-2-naphthaldehyde + Water + Nicotinamide adenine dinucleotide ⇌ 1-Hydroxy-2-naphthoate + 2 proton + Nicotinamide adenine dinucleotide - reduced  (cytoplasm)
   Genes: HMPREF0604_RS05760 or WP_003747724.1

17. 2-hydroxy-6-oxocyclohexane-1-carbonyl-CoA hydrolase (decyclizing) (HOCHCCOAH)
   6-Oxo-2-hydroxycyclohexane-1-carboxyl-CoA + Water ⇌ 3-Hydroxypimelyl-CoA + proton  (cytoplasm)
   Genes: WP_003746248.1 or HMPREF0604_RS02015 or WP_003746449.1 or HMPREF0604_RS02525

18. 4-hydroxy-5-phenyltetrahydro-1,3-oxazin-2-one:NAD+ oxidoreductase (HPTHOOR)
   4-Hydroxy-5-phenyltetrahydro-1,3-oxazin-2-one + Nicotinamide adenine dinucleotide ⇌ 5-Phenyl-1,3-oxazinane-2,4-dione + proton + Nicotinamide adenine dinucleotide - reduced  (cytoplasm)
   Genes: WP_003745786.1 or HMPREF0604_RS00720 or HMPREF0604_RS07095 or HMPREF0604_RS00990

19. 3-Isopropylbut-3-enoyl-CoA thioesterase (IPBET)
   3-Isopropylbut-3-enoyl-CoA + Water ⇌ 3-Isopropylbut-3-enoic acid + Coenzyme A + 2 proton  (cytoplasm)
   Genes: HMPREF0604_RS02015 or WP_003746248.1 or HMPREF0604_RS02525 or WP_003746449.1

20. 2-Ketocyclohexane-1-carboxyl-CoA Hydrolase (KCHCCOAH)
   2-Oxocyclohexane-1-carbonyl-CoA + Water ⇌ 2 proton + Pimeloyl-CoA  (cytoplasm)
   Genes: HMPREF0604_RS02525 or WP_003746449.1 or HMPREF0604_RS02015 or WP_003746248.1

21. ATP:5-methyldeoxycytidine-5-phosphate phosphotransferase (MDOCPPT)
   ATP + Deoxy-5-methylcytidylate ⇌ 5-Methyldeoxycytidine diphosphate + ADP  (cytoplasm)
   Genes: WP_003708812.1

22. 3-Methylsalicylaldehyde: NAD+ Oxidoreductase (MSALDOR)
   Water + 2-Hydroxy-3-methylbenzaldehyde + Nicotinamide adenine dinucleotide ⇌ 3-Methylsalicylate + 2 proton + Nicotinamide adenine dinucleotide - reduced  (cytoplasm)
   Genes: WP_003747724.1 or HMPREF0604_RS05760

23. 1-Naphthaldehyde: NAD+ Oxidoreductase (NPTHALDOR)
   1-Naphthaldehyde + Water + Nicotinamide adenine dinucleotide ⇌ alpha-Naphthoic acid + 2 proton + Nicotinamide adenine dinucleotide - reduced  (cytoplasm)
   Genes: HMPREF0604_RS05760 or WP_003747724.1

24. 2-Naphthaldehyde: NAD+ Oxidoreductase (NPTHLTOR)
   2-Naphthaldehyde + Water + Nicotinamide adenine dinucleotide ⇌ beta-Naphthoic acid + 2 proton + Nicotinamide adenine dinucleotide - reduced  (cytoplasm)
   Genes: WP_003747724.1 or HMPREF0604_RS05760

25. NADH:4-nitroquinoline-N-oxide oxidoreductase (NQNLNOR)
   4-Nitroquinoline 1-oxide + 2 proton + 2 Nicotinamide adenine dinucleotide - reduced ⇌ 4-Hydroxyaminoquinoline N-oxide + Water + 2 Nicotinamide adenine dinucleotide  (cytoplasm)
   Genes: HMPREF0604_RS08030

26. NADPH:4-nitroquinoline-N-oxide oxidoreductase (NQOOR)
   4-Nitroquinoline 1-oxide + 2 proton + 2 Nicotinamide adenine dinucleotide phosphate - reduced ⇌ 4-Hydroxyaminoquinoline N-oxide + Water + 2 Nicotinamide adenine dinucleotide phosphate  (cytoplasm)
   Genes: HMPREF0604_RS08030

27. 2-phenyl-1,3-propanediol monocarbamate:NAD+ oxidoreductase (PPDMCOR)
   2-Phenyl-1,3-propanediol monocarbamate + Nicotinamide adenine dinucleotide ⇌ 3-Carbamoyl-2-phenylpropionaldehyde + proton + Nicotinamide adenine dinucleotide - reduced  (cytoplasm)
   Genes: HMPREF0604_RS00990 or HMPREF0604_RS07095 or WP_003745786.1 or HMPREF0604_RS00720

28. ATP:streptomycin 6-phosphotransferase (SMCNPT)
   ATP + Streptomycin ⇌ ADP + Streptomycin 6-phosphate  (cytoplasm)
   Genes: HMPREF0604_RS01045

29. trans-3-Chloro-2-propene-1-ol:NAD+ oxidoreductase (TCLPOR)
   Nicotinamide adenine dinucleotide + trans-3-Chloro-2-propene-1-ol ⇌ proton + Nicotinamide adenine dinucleotide - reduced + trans-3-Chloroallyl aldehyde  (cytoplasm)
   Genes: WP_003745786.1 or HMPREF0604_RS00720 or HMPREF0604_RS07095 or HMPREF0604_RS00990

30. 6-thioinosine 5-monophosphate:NAD+ oxidoreductase (TIMNPOR)
   6-Thioinosine 5-monophosphate + Water + Nicotinamide adenine dinucleotide ⇌ 6-Thioxanthine 5-monophosphate + proton + Nicotinamide adenine dinucleotide - reduced  (cytoplasm)
   Genes: WP_003747113.1